# Co-factor and vitamine metabolism > riboflavin > riboflavin synthase

Organism: Physcomitrium patens
Source: MapMan bin assignment (MapMan 3, cosmoss V1.6)

Genes assigned to this bin (4):
Pp1s15_401V6.1, Pp1s15_401V6.2, Pp1s343_45V6.1, Pp1s54_206V6.1

Identifier: 18.3.2
Parent bin: Co-factor and vitamine metabolism > riboflavin
